MapMan bin: Chromatin organisation > post-translational histone modification > PRC1 bifunctional histone ubiquitination and methylation reader complex > associated factors > methylation reader (SHL/EBS)
Species: Setaria italica
Database: MapMan bin assignment (PLAZA 5.0)
Identifier: 12.3.6.2.1
Parent bin: Chromatin organisation > post-translational histone modification > PRC1 bifunctional histone ubiquitination and methylation reader complex > associated factors

Genes assigned to this bin (3):
- Seita.2G062000
- Seita.2G195500
- Seita.6G150700
